Acetyl-CoA biosynthesis in Cloacibacterium normanense

Class: Metabolic intermediate biosynthesis. Proteins placed by automatic annotation (unreviewed entries).

Sub-pathway: acetyl-CoA from acetate
Step 1 of 2: acetate kinase (EC 2.7.2.1). Genes: ackA (BHF72_0931, A0A1E5UAM0)
  acetate + ATP = acetyl phosphate + ADP [RHEA:11352]
Step 2 of 2: phosphate acetyltransferase (EC 2.3.1.8). Genes: pta (BHF72_0932, A0A1E5UAM9)
  acetyl-CoA + phosphate = acetyl phosphate + CoA [RHEA:19521]
